One subsystem of 2126346.6 (emmamglass/ProbioticsAndWomensHealth), a genome-scale metabolic model of Peterkaempfera bronchialis: 5 reactions and 10 genes.
The model file names no subsystems; reactions are grouped by the subsystem or pathway that their identifiers have in BiGG, VMH, KEGG or MetaCyc, so a group may be only a fragment of its pathway.
Gene identifiers with a prefix, such as stri:C7M71_018500, appear to be sequence matches in KEGG and can belong to other species.

1. Penicillin amidohydrolase, EC 3.5.1.11
   Penam + H2O <-> Carboxylic acid + 6-Aminopenicillanate  (cytosol)
   Genes: stri:C7M71_018500 or fgi:OP10G_4287 or psuu:Psuf_084930

2. N-(5-Amino-5-Carboxypentanoyl)-L-Cysteinyl-D-Valine Synthase, EC 6.3.2.26
   L-Valine + H2O + 3 ATP + L-Cysteine + L-2-Aminoadipate -> ACV + 3 PPi + 3 AMP + 6 H+  (cytosol)
   Genes: psuu:Psuf_059700 or sct:SCAT_5684

3. rxn03327, EC 1.21.3.1
   O2 + ACV -> Isopenicillin N + 2 H2O  (cytosol)
   Genes: sclf:BB341_07795

4. Cephalosporin-C acetylhdrolase, EC 3.1.1.41
   Cephalosporin C + H2O <-> Deacetylcephalosporin C + Acetate + H+  (cytosol)
   Genes: tfu:Tfu_1462 or stri:C7M71_004950 or stri:C7M71_002540

5. rxn03545, EC 2.1.3.7
   Carbamoylphosphate + Deacetylcephalosporin C <-> O-Carbamoyl-deacetylcephalosporin C + Phosphate  (cytosol)
   Genes: sclf:BB341_05070

Subsystem: Penicillin and cephalosporin biosynthesis